IMP biosynthesis via de novo pathway in Spartinivicinus marinus

Class: Purine metabolism. Proteins placed by automatic annotation (unreviewed entries).

Sub-pathway: IMP from 5-formamido-1-(5-phospho-D-ribosyl)imidazole-4-carboxamide
Step 1 of 1: IMP cyclohydrolase (EC 3.5.4.10); phosphoribosylaminoimidazolecarboxamide formyltransferase (EC 2.1.2.3). Genes: purH (H0A36_11740, A0A853I530)
  IMP + H2O = 5-formamido-1-(5-phospho-D-ribosyl)imidazole-4-carboxamide [RHEA:18445]
  (6R)-10-formyltetrahydrofolate + 5-amino-1-(5-phospho-beta-D-ribosyl)imidazole-4-carboxamide = 5-formamido-1-(5-phospho-D-ribosyl)imidazole-4-carboxamide + (6S)-5,6,7,8-tetrahydrofolate [RHEA:22192]

Sub-pathway: N(1)-(5-phospho-D-ribosyl)glycinamide from 5-phospho-alpha-D-ribose 1-diphosphate
Step 1 of 2: amidophosphoribosyltransferase (EC 2.4.2.14). Genes: purF (H0A36_10905, A0A853HXP2)
  5-phospho-beta-D-ribosylamine + L-glutamate + diphosphate = 5-phospho-alpha-D-ribose 1-diphosphate + L-glutamine + H2O [RHEA:14905]
Step 2 of 2: phosphoribosylamine--glycine ligase (EC 6.3.4.13). Genes: purD (H0A36_11745, A0A853HZS5)
  5-phospho-beta-D-ribosylamine + glycine + ATP = N(1)-(5-phospho-beta-D-ribosyl)glycinamide + ADP + phosphate + H(+) [RHEA:17453]

Sub-pathway: N(2)-formyl-N(1)-(5-phospho-D-ribosyl)glycinamide from N(1)-(5-phospho-D-ribosyl)glycinamide (10-formyl THF route)
Step 1 of 1: phosphoribosylglycinamide formyltransferase 1 (EC 2.1.2.2). Genes: purN (H0A36_18665, A0A853IDN5)
  N(1)-(5-phospho-beta-D-ribosyl)glycinamide + (6R)-10-formyltetrahydrofolate = N(2)-formyl-N(1)-(5-phospho-beta-D-ribosyl)glycinamide + (6S)-5,6,7,8-tetrahydrofolate + H(+) [RHEA:15053]

Sub-pathway: 5-amino-1-(5-phospho-D-ribosyl)imidazole from N(2)-formyl-N(1)-(5-phospho-D-ribosyl)glycinamide
Step 1 of 2: phosphoribosylformylglycinamidine synthase (EC 6.3.5.3). Genes: purL (H0A36_04365, A0A853I5K6)
  N(2)-formyl-N(1)-(5-phospho-beta-D-ribosyl)glycinamide + L-glutamine + ATP + H2O = 2-formamido-N(1)-(5-O-phospho-beta-D-ribosyl)acetamidine + L-glutamate + ADP + phosphate + H(+) [RHEA:17129]
Step 2 of 2: phosphoribosylformylglycinamidine cyclo-ligase (EC 6.3.3.1). Genes: purM (H0A36_18660, A0A853I261)
  2-formamido-N(1)-(5-O-phospho-beta-D-ribosyl)acetamidine + ATP = 5-amino-1-(5-phospho-beta-D-ribosyl)imidazole + ADP + phosphate + H(+) [RHEA:23032]

Sub-pathway: 5-amino-1-(5-phospho-D-ribosyl)imidazole-4-carboxylate from 5-amino-1-(5-phospho-D-ribosyl)imidazole (N5-CAIR route)
Step 2 of 2: 5-(carboxyamino)imidazole ribonucleotide mutase (EC 5.4.99.18). Genes: purE (H0A36_11995, A0A853I573)
  5-carboxyamino-1-(5-phospho-D-ribosyl)imidazole + H(+) = 5-amino-1-(5-phospho-D-ribosyl)imidazole-4-carboxylate [RHEA:13193]

Sub-pathway: 5-amino-1-(5-phospho-D-ribosyl)imidazole-4-carboxamide from 5-amino-1-(5-phospho-D-ribosyl)imidazole-4-carboxylate
Step 1 of 2: phosphoribosylaminoimidazolesuccinocarboxamide synthase (EC 6.3.2.6). Genes: purC (H0A36_18405, A0A853I206)
  5-amino-1-(5-phospho-D-ribosyl)imidazole-4-carboxylate + L-aspartate + ATP = (2S)-2-[5-amino-1-(5-phospho-beta-D-ribosyl)imidazole-4-carboxamido]succinate + ADP + phosphate + 2 H(+) [RHEA:22628]
Step 2 of 2: adenylosuccinate lyase (EC 4.3.2.2). Genes: purB (H0A36_05350, A0A853I788)
  N(6)-(1,2-dicarboxyethyl)-AMP = fumarate + AMP [RHEA:16853]
  (2S)-2-[5-amino-1-(5-phospho-beta-D-ribosyl)imidazole-4-carboxamido]succinate = 5-amino-1-(5-phospho-beta-D-ribosyl)imidazole-4-carboxamide + fumarate [RHEA:23920]

Sub-pathway: formate from 10-formyl-5,6,7,8-tetrahydrofolate
Step 1 of 1: formyltetrahydrofolate deformylase (EC 3.5.1.10). Genes: purU (H0A36_15525, A0A853ID31), purU (H0A36_26010, A0A853INP7)
  (6R)-10-formyltetrahydrofolate + H2O = (6S)-5,6,7,8-tetrahydrofolate + formate + H(+) [RHEA:19833]
